EMBL GEMs Caldimicrobium thiodismutans TF1: Murein Biosynthesis
Organism: Caldimicrobium thiodismutans TF1
9 reactions and 3 genes.
The model file names no subsystems; reactions are grouped by the subsystem or pathway that their identifiers have in BiGG, VMH, KEGG or MetaCyc, so a group may be only a fragment of its pathway.

reaction | equation | compartment | EC | gene rule | PMID
MDDCP5pp: Murein D,D-carboxypeptidase (murein5p3p) (periplasm) | H2O + Two linked disacharide pentapeptide and tripeptide murein units (uncrosslinked, middle of chain) -> D-Alanine + Two linked disacharide tetrapeptide and tripeptide murein units (uncrosslinked, middle of chain) | periplasm | 3.4.16.4 | - | -
MPTG: Murein polymerizing transglycosylase | 2 Undecaprenyl-diphospho-N-acetylmuramoyl-(N-acetylglucosamine)-L-ala-D-glu-meso-2,6-diaminopimeloyl-D-ala-D-ala [cytosol] -> 2 H+ [cytosol] + 2 Undecaprenyl diphosphate [cytosol] + Two linked disacharide pentapeptide murein units (uncrosslinked, middle of chain) [periplasm] | several | - | THC_RS05615 | -
MCTP1App: Murein crosslinking transpeptidase 1A:(A2pm->D-ala) (periplasm) | Two linked disacharide pentapeptide murein units (uncrosslinked, middle of chain) -> D-Alanine + Two disacharide linked murein units, pentapeptide crosslinked tetrapeptide (A2pm->D-ala) (middle of chain) | periplasm | - | mrdA | -
MDDCP1pp: Murein D,D-carboxypeptidase (murein5px4p) (periplasm) | H2O + Two disacharide linked murein units, pentapeptide crosslinked tetrapeptide (A2pm->D-ala) (middle of chain) -> D-Alanine + Two disacharide linked murein units, tetrapeptide corsslinked tetrapeptide (A2pm->D-ala) (middle of chain) | periplasm | 3.4.16.4 | - | -
MCTP1Bpp: Murein crosslinking transpeptidase 1B:(A2pm->A2pm) (periplasm) | Two linked disacharide pentapeptide murein units (uncrosslinked, middle of chain) -> D-Alanyl-D-alanine + Two disacharide linked murein units, pentapeptide corsslinked tripeptide (A2pm->A2pm) (middle of chain) | periplasm | - | mrdA | -
MLDCP3App: Murein L,D-carboxypeptidase (murein5px3p) (periplasm) | H2O + Two disacharide linked murein units, pentapeptide corsslinked tripeptide (A2pm->A2pm) (middle of chain) -> D-Alanyl-D-alanine + Two disacharide linked murein units, tripeptide crosslinked tripeptide (A2pm->A2pm) (middle of chain) | periplasm | 3.4.17.13 | - | -
MPTG2: Murein polymerizing transglycosylase 2 (three linked units) | Undecaprenyl-diphospho-N-acetylmuramoyl-(N-acetylglucosamine)-L-ala-D-glu-meso-2,6-diaminopimeloyl-D-ala-D-ala [cytosol] + Two linked disacharide pentapeptide murein units (uncrosslinked, middle of chain) [periplasm] -> H+ [cytosol] + Undecaprenyl diphosphate [cytosol] + Three linked disacharide pentapeptide murein units (uncrosslinked, middle of chain) [periplasm] | several | - | mtgA | -
MCTP2App: Murein crosslinking transpeptidase 1A:(A2pm->D-ala) (periplasm) | Three linked disacharide pentapeptide murein units (uncrosslinked, middle of chain) -> 2 D-Alanine + Three disacharide linked murein units (pentapeptide crosslinked tetrapeptide (A2pm->D-ala) tetrapeptide corsslinked tetrapeptide (A2pm->D-ala)) (middle of chain) | periplasm | - | mrdA | -
MDDCP2pp: Murein D,D-carboxypeptidase (murein5px4px4p) (periplasm) | H2O + Three disacharide linked murein units (pentapeptide crosslinked tetrapeptide (A2pm->D-ala) tetrapeptide corsslinked tetrapeptide (A2pm->D-ala)) (middle of chain) -> D-Alanine + Three disacharide linked murein units (tetrapeptide crosslinked tetrapeptide (A2pm->D-ala) & tetrapeptide corsslinked tetrapeptide (A2pm->D-ala)) (middle of chain) | periplasm | 3.4.16.4 | - | -